# Integrated stress response (ISR) signaling pathway - Xanthomonas tesorieronis
KEGG pathway xts04156
Organism: Xanthomonas tesorieronis (Prokaryotes > Bacteria > other Gammaproteobacteria > Xanthomonas)
Projected from a reference pathway through KEGG orthologs, so not all of it need apply to this organism.
Only part of this genome's gene assignments is listed here.
Class: Cellular Processes > Cell growth and death

[Genes]
  dnaK (AB3X08_09870): molecular chaperone DnaK [K04043]
  groL (AB3X08_19690): chaperonin GroEL [K04077; EC 5.6.1.7]
  htpG (AB3X08_13730): molecular chaperone HtpG [K04079]
